L-methionine biosynthesis via de novo pathway in Leishmania infantum

Class: Amino-acid biosynthesis. Proteins placed by automatic annotation (unreviewed entries).

Sub-pathway: L-homoserine from L-aspartate
Step 3 of 3: homoserine dehydrogenase (EC 1.1.1.3). Genes: LINJ_07_0420 (A4HT44)
  L-homoserine + NADP(+) = L-aspartate 4-semialdehyde + NADPH + H(+) [RHEA:15761]

Sub-pathway: L-methionine from L-homocysteine (MetH route)
Step 1 of 1: methionine synthase (EC 2.1.1.13). Genes: LINJ_07_0240 (A4HT60)
  (6S)-5-methyl-5,6,7,8-tetrahydrofolate + L-homocysteine = (6S)-5,6,7,8-tetrahydrofolate + L-methionine [RHEA:11172]

Not placed at a step:
Other members. Genes: LINJ_31_0010 (A4I695)
